Organism: Mus musculus (translated from human by orthology)

Regulation collected from pathway and interaction resources:
- Esr1 (Estrogen receptor) regulates transcription of [this gene product] [HTRIdb; PMID 18414489]
- Myc (Myc proto-oncogene protein) regulates transcription of [this gene product] [HTRIdb; PMID 18414489]

Target: Fam174c
Identifier: Q9DAZ5
Protein name: Protein FAM174C